Organism: Paraburkholderia phymatum STM815. Proteins placed by automatic annotation (unreviewed entries).

Sub-pathway: L-cysteine from L-serine
Step 2 of 2: cysteine synthase (EC 2.5.1.47). Genes: Bphy_0754 (B2JF14)
  O-acetyl-L-serine + hydrogen sulfide = L-cysteine + acetate [RHEA:14829]

Pathway: L-cysteine biosynthesis (amino-acid biosynthesis) in Paraburkholderia phymatum STM815.
